# Naphthalene degradation - Virgibacillus halodenitrificans
KEGG pathway vhl00626
Organism: Virgibacillus halodenitrificans (Prokaryotes > Bacteria > Bacilli > Virgibacillus)
The steps and any description are KEGG's general ones. This genome's genes are matched to them by orthology.
Class: Metabolism > Xenobiotics biodegradation and metabolism

Reactions
- 1-Hydroxymethylnaphthalene => 1-Naphthaldehyde. 1-Hydroxymethylnaphthalene + NAD+ <=> 1-Naphthaldehyde + NADH + H+ (R06917, EC 1.1.1.1). Catalysed by S-(hydroxymethyl)glutathione dehydrogenase / alcohol dehydrogenase: BME96_01605; alcohol dehydrogenase, propanol-preferring: BME96_05305.
- (2-Naphthyl)methanol => 2-Naphthaldehyde. (2-Naphthyl)methanol + NAD+ <=> 2-Naphthaldehyde + NADH + H+ (R06927, EC 1.1.1.1). Catalysed by S-(hydroxymethyl)glutathione dehydrogenase / alcohol dehydrogenase: BME96_01605; alcohol dehydrogenase, propanol-preferring: BME96_05305.
